Organism: Vagococcus martis. Proteins placed by automatic annotation (unreviewed entries).

Member: thymidylate synthase (EC 2.1.1.45). Genes: thyA (BW731_01105, A0A1V4DEI4)
  dUMP + (6R)-5,10-methylene-5,6,7,8-tetrahydrofolate = 7,8-dihydrofolate + dTMP [RHEA:12104]

Pathway: dTTP biosynthesis (pyrimidine metabolism) in Vagococcus martis.
